Organism: Canis lupus dingo. Proteins placed by automatic annotation (unreviewed entries).

Member: palmitoyl-CoA hydrolase (EC 3.1.2.2). Genes: ACOT11 (A0A8C0KHJ4)
  hexadecanoyl-CoA + H2O = hexadecanoate + CoA + H(+) [RHEA:16645]
  tetradecanoyl-CoA + H2O = tetradecanoate + CoA + H(+) [RHEA:40119]
  dodecanoyl-CoA + H2O = dodecanoate + CoA + H(+) [RHEA:30135]
  butanoyl-CoA + H2O = butanoate + CoA + H(+) [RHEA:40111]
Member: unspecific monooxygenase (EC 1.14.14.1). Genes: ENSCAFG00020020485.1 (A0A8C0L8J7)
  an organic molecule + reduced [NADPH--hemoprotein reductase] + O2 = an alcohol + oxidized [NADPH--hemoprotein reductase] + H2O + H(+) [RHEA:17149]
  (5Z,8Z,11Z,14Z,17Z)-eicosapentaenoate + reduced [NADPH--hemoprotein reductase] + O2 = 19-hydroxy-(5Z,8Z,11Z,14Z,17Z)-eicosapentaenoate + oxidized [NADPH--hemoprotein reductase] + H2O + H(+) [RHEA:39787]
  (5Z,8Z,11Z)-eicosatrienoate + reduced [NADPH--hemoprotein reductase] + O2 = 19-hydroxy-(5Z,8Z,11Z)-eicosatrienoate + oxidized [NADPH--hemoprotein reductase] + H2O + H(+) [RHEA:50076]
  dodecanoate + reduced [NADPH--hemoprotein reductase] + O2 = 11-hydroxydodecanoate + oxidized [NADPH--hemoprotein reductase] + H2O + H(+) [RHEA:39751]
  (4Z,7Z,10Z,13Z,16Z,19Z)-docosahexaenoate + reduced [NADPH--hemoprotein reductase] + O2 = 21-hydroxy-(4Z,7Z,10Z,13Z,16Z,19Z)-docosahexaenoate + oxidized [NADPH--hemoprotein reductase] + H2O + H(+) [RHEA:50088]
  tetradecanoate + reduced [NADPH--hemoprotein reductase] + O2 = 13-hydroxytetradecanoate + oxidized [NADPH--hemoprotein reductase] + H2O + H(+) [RHEA:50096]
Member. Genes: ACOT12 (A0A8C0JQC3)
  butanoyl-CoA + H2O = butanoate + CoA + H(+) [RHEA:40111]
Other members. Genes: PEDS1 (A0A8C0KVF4)

Pathway: fatty acid metabolism (lipid metabolism) in Canis lupus dingo.
